Bacterial secretion system - Flavobacterium plurextorum
KEGG pathway fplu03070
Organism: Flavobacterium plurextorum (Prokaryotes > Bacteria > Bacteroidota > Flavobacterium)
Derived from the reference map by orthology, which does not show that the pathway is active here.
Class: Environmental Information Processing > Membrane transport

Genes
* NLG42_19030: TolC family protein [K12340]
* NLG42_05955: TolC family protein [K12340]
* NLG42_08085: TolC family protein [K12340]
* NLG42_16505: TolC family protein [K12340]
* secDF (NLG42_11805): protein translocase subunit SecDF [K12257]
* secE (NLG42_10040): preprotein translocase subunit SecE [K03073]
* secG (NLG42_08880): preprotein translocase subunit SecG [K03075]
* secY (NLG42_01730): preprotein translocase subunit SecY [K03076]
* yajC (NLG42_11530): preprotein translocase subunit YajC [K03210]
* yidC (NLG42_12455): membrane protein insertase YidC [K03217]
* secA (NLG42_24075): preprotein translocase subunit SecA [K03070; EC 7.4.2.8]
* ftsY (NLG42_23955): signal recognition particle-docking protein FtsY [K03110]
* ffh (NLG42_01155): signal recognition particle protein [K03106; EC 3.6.5.4]
* NLG42_04735: twin-arginine translocase TatA/TatE family subunit [K03116]
* NLG42_08645: twin-arginine translocase TatA/TatE family subunit [K03116]
* tatC (NLG42_01385): twin-arginine translocase subunit TatC [K03118]
